Streptococcus equi subsp. zooepidemicus SEZ13

Carbohydrate-active enzymes of this genome, by CAZy family (locus or protein name [GenBank protein]).
Taxonomy ID: 40041
Lineage: cellular organisms; Bacteria; Bacillati; Bacillota; Bacilli; Lactobacillales; Streptococcaceae; Streptococcus; Streptococcus dysgalactiae group; Streptococcus equi
Glycoside Hydrolases (GH) in 37 proteins; GlycosylTransferases (GT) in 19 proteins; Polysaccharide Lyases (PL) in 1 proteins; Carbohydrate Esterases (CE) in 3 proteins; Carbohydrate-Binding Modules (CBM) in 11 proteins

GH1 (4): LJFMMFNO_01425 (BglH) [QUQ80412.1]; LJFMMFNO_00518 (LacG) [QUQ79516.1]; LJFMMFNO_01557 (Gmud_2) [QUQ80543.1]; LJFMMFNO_01353 (Gmud_1) [QUQ80340.1]
GH2 (2): LJFMMFNO_00711 (UidA) [QUQ79709.1]; LJFMMFNO_01548 (LacZ) [QUQ80534.1]
GH3 (1): LJFMMFNO_00718 (Nag3) [QUQ79716.1]
GH4 (1): LJFMMFNO_01578 (PagL) [QUQ80562.1]
GH13 (3): LJFMMFNO_01865 (DexB) [QUQ80810.1]; LJFMMFNO_01466 (AmyS) [QUQ80453.1]; LJFMMFNO_01774 (AmyE) [QUQ80738.1]
GH13+CBM20 (1): LJFMMFNO_01334 (AmyA) [QUQ80321.1]
GH16+CBM40+GH33 (1): LJFMMFNO_01484 [QUQ80471.1]
GH18 (1): LJFMMFNO_00426 [QUQ79425.1]
GH23 (1): LJFMMFNO_01114 [QUQ80106.1]
GH25 (1): LJFMMFNO_00774 [QUQ79770.1]
GH32 (1): LJFMMFNO_00424 (ScrB) [QUQ79423.1]
GH35 (2): LJFMMFNO_00809 (Bga_1) [QUQ79805.1]; LJFMMFNO_01483 (Bga_2) [QUQ80470.1]
GH38 (1): LJFMMFNO_01561 (MngB) [QUQ80547.1]
GH73 (3): LJFMMFNO_01184 [QUQ80176.1]; LJFMMFNO_01188 [QUQ80180.1]; LJFMMFNO_00461 (LytG) [QUQ79460.1]
GH77 (1): LJFMMFNO_01326 (MalQ) [QUQ80313.1]
GH84 (1): LJFMMFNO_01558 [QUQ80544.1]
GH88 (1): LJFMMFNO_01373 (UgL) [QUQ80360.1]
GH92 (1): LJFMMFNO_01556 [QUQ80542.1]
GH125 (1): LJFMMFNO_01560 [QUQ80546.1]
GH170 (1): LJFMMFNO_01352 [QUQ80339.1]
GHnc (3): LJFMMFNO_00968 [QUQ79963.1]; LJFMMFNO_00318 [QUQ79319.1]; LJFMMFNO_02010 [QUQ80954.1]
GT2 (6): LJFMMFNO_00883 [QUQ79878.1]; LJFMMFNO_00901 (Ppm1) [QUQ79896.1]; LJFMMFNO_00896 [QUQ79891.1]; LJFMMFNO_00226 (ArnC) [QUQ79233.1]; LJFMMFNO_00899 [QUQ79894.1]; LJFMMFNO_01473 [QUQ80460.1]
GT4 (4): LJFMMFNO_00905 (MshA) [QUQ79900.1]; LJFMMFNO_01465 (DgS) [QUQ80452.1]; LJFMMFNO_01464 [QUQ80451.1]; LJFMMFNO_00895 [QUQ79890.1]
GT5 (1): LJFMMFNO_00852 (GlgA) [QUQ79847.1]
GT28 (1): LJFMMFNO_00626 (MurG) [QUQ79624.1]
GT35 (2): LJFMMFNO_01325 (Glgp_2) [QUQ80312.1]; LJFMMFNO_00853 (Glgp_1) [QUQ79848.1]
GT51 (3): LJFMMFNO_00140 (Mtga_1) [QUQ79150.1]; LJFMMFNO_01623 (PonA) [QUQ80596.1]; LJFMMFNO_00193 (Mtga_2) [QUQ79200.1]
GT119 (2): LJFMMFNO_00780 (FtsW) [QUQ79776.1]; LJFMMFNO_00834 (RodA) [QUQ79829.1]
CE4 (1): LJFMMFNO_00696 (PgdA) [QUQ79694.1]
CE7 (1): LJFMMFNO_00333 (CaH) [QUQ79334.1]
CE9 (1): LJFMMFNO_00534 (AgaA) [QUQ79532.1]
CBM34+GH13 (1): LJFMMFNO_01335 [QUQ80322.1]
CBM41+CBM41+CBM48+GH13 (1): LJFMMFNO_00876 (GlgX) [QUQ79871.1]
CBM41+CBM48+GH13 (1): LJFMMFNO_00848 (AmyX) [QUQ79843.1]
CBM48+GH13 (1): LJFMMFNO_00849 (GlgB) [QUQ79844.1]
CBM51+CBM32 (1): LJFMMFNO_00216 [QUQ79223.1]
CBM70+PL8 (1): LJFMMFNO_01367 (HylB) [QUQ80354.1]